Organism: Mytilus galloprovincialis. Proteins placed by automatic annotation (unreviewed entries).

Sub-pathway: D-ribose 5-phosphate from D-ribulose 5-phosphate (non-oxidative stage)
Step 1 of 1: ribose-5-phosphate isomerase (EC 5.3.1.6). Genes: MGAL_10B033314 (A0A8B6FAZ7)
  aldehydo-D-ribose 5-phosphate = D-ribulose 5-phosphate [RHEA:14657]

Sub-pathway: D-glyceraldehyde 3-phosphate and beta-D-fructose 6-phosphate from D-ribose 5-phosphate and D-xylulose 5-phosphate (non-oxidative stage)
Step 2 of 3: transaldolase (EC 2.2.1.2). Genes: MGAL_10B014335 (A0A8B6FQW6)
  D-sedoheptulose 7-phosphate + D-glyceraldehyde 3-phosphate = D-erythrose 4-phosphate + beta-D-fructose 6-phosphate [RHEA:17053]

Sub-pathway: D-ribulose 5-phosphate from D-glucose 6-phosphate (oxidative stage)
Step 1 of 3: glucose-6-phosphate dehydrogenase (NADP(+)) (EC 1.1.1.49); glucose-6-phosphate dehydrogenase [NAD(P)(+)] (EC 1.1.1.363). Genes: MGAL_10B052569 (A0A8B6F153)
  D-glucose 6-phosphate + NADP(+) = 6-phospho-D-glucono-1,5-lactone + NADPH + H(+) [RHEA:15841]
Step 2 of 3: 6-phosphogluconolactonase (EC 3.1.1.31). Genes: MGAL_10B018341 (A0A8B6DR60)
  6-phospho-D-glucono-1,5-lactone + H2O = 6-phospho-D-gluconate + H(+) [RHEA:12556]
Step 3 of 3: phosphogluconate dehydrogenase (NADP(+)-dependent, decarboxylating) (EC 1.1.1.44). Genes: MGAL_10B021916 (A0A8B6H3S0)
  6-phospho-D-gluconate + NADP(+) = D-ribulose 5-phosphate + CO2 + NADPH [RHEA:10116]

Not placed at a step:
Other members. Genes: MGAL_10B043783 (A0A8B6F9Z9), MGAL_10B018165 (A0A8B6G0L0)

Pathway: pentose phosphate pathway (carbohydrate degradation) in Mytilus galloprovincialis.
